# Pyrimidine metabolism - Lacticaseibacillus rhamnosus GG
KEGG pathway lrh00240
Organism: Lacticaseibacillus rhamnosus GG (Prokaryotes > Bacteria > Bacilli > Lacticaseibacillus)
Genes are placed on KEGG's reference pathway by orthology. The organism may not use every step.
Class: Metabolism > Nucleotide metabolism

[Pyrimidine deoxyribonucleotide biosynthesis, UDP => dTTP (module M00938, complete in this genome)]
1) UDP => dUDP. dUDP + Thioredoxin disulfide + H2O <=> Thioredoxin + UDP (R02018, EC 1.17.4.1). Catalysed by ribonucleoside-diphosphate reductase alpha chain: nrdE (LGG_01474); ribonucleoside-diphosphate reductase beta chain: nrdF (LGG_01475).
2) dUDP <=> dUTP. ATP + dUDP <=> ADP + dUTP (R02331, EC 2.7.4.6). Catalysed by nucleoside-diphosphate kinase: ndk (LGG_00733).
3) dUTP => dUMP. dUTP + H2O <=> dUMP + Diphosphate (R02100, EC 3.6.1.23). Catalysed by dUTP diphosphatase: dut (LGG_02341).
4) dUMP => dTMP. dUMP + 5,10-Methylenetetrahydrofolate <=> Dihydrofolate + dTMP (R02101, EC 2.1.1.45). Catalysed by thymidylate synthase: thyA (LGG_01397).
5) dTMP => dTDP. ATP + dTMP <=> ADP + dTDP (R02094, EC 2.7.4.9). Catalysed by dTMP kinase: tmk (LGG_02262).
6) dTDP <=> dTTP. ATP + dTDP <=> ADP + dTTP (R02093, EC 2.7.4.6). Catalysed by nucleoside-diphosphate kinase: ndk.

[Pyrimidine ribonucleotide biosynthesis, UMP => UDP/UTP,CDP/CTP (module M00052, complete in this genome)]
1) UMP <=> UDP. ATP + UMP <=> ADP + UDP (R00158, EC 2.7.4.22). Catalysed by uridylate kinase: pyrH (LGG_01625).
2) UDP <=> UTP. ATP + UDP <=> ADP + UTP (R00156, EC 2.7.4.6). Catalysed by nucleoside-diphosphate kinase: ndk.
3) UTP => CTP. ATP + UTP + Ammonia <=> ADP + Orthophosphate + CTP (R00571, EC 6.3.4.2). Catalysed by CTP synthase: pyrG (LGG_02546). Alternatively: ATP + UTP + L-Glutamine + H2O <=> ADP + Orthophosphate + CTP + L-Glutamate (R00573, EC 6.3.4.2). Catalysed by CTP synthase: pyrG.
4) CTP <=> CDP. ATP + CDP <=> ADP + CTP (R00570, EC 2.7.4.6). Catalysed by nucleoside-diphosphate kinase: ndk.

[Deoxyribonucleotide biosynthesis, ADP/GDP/CDP/UDP => dATP/dGTP/dCTP/dUTP (module M00053, complete in this genome)]
1) ADP => dADP. dADP + Thioredoxin disulfide + H2O <=> Thioredoxin + ADP (R02017, EC 1.17.4.1). Catalysed by ribonucleoside-diphosphate reductase alpha chain: nrdE; ribonucleoside-diphosphate reductase beta chain: nrdF.
2) dADP => dATP. ATP + dADP <=> ADP + dATP (R01137, EC 2.7.4.6). Catalysed by nucleoside-diphosphate kinase: ndk.
3) New starting compound: GDP => dGDP. dGDP + Thioredoxin disulfide + H2O <=> GDP + Thioredoxin (R02019, EC 1.17.4.1). Catalysed by ribonucleoside-diphosphate reductase alpha chain: nrdE; ribonucleoside-diphosphate reductase beta chain: nrdF.
4) dGDP => dGTP. ATP + dGDP <=> ADP + dGTP (R01857, EC 2.7.4.6). Catalysed by nucleoside-diphosphate kinase: ndk.
5) New starting compound: CDP => dCDP. dCDP + Thioredoxin disulfide + H2O <=> Thioredoxin + CDP (R02024, EC 1.17.4.1). Catalysed by ribonucleoside-diphosphate reductase alpha chain: nrdE; ribonucleoside-diphosphate reductase beta chain: nrdF.
6) dCDP <=> dCTP. ATP + dCDP <=> ADP + dCTP (R02326, EC 2.7.4.6). Catalysed by nucleoside-diphosphate kinase: ndk.
7) New starting compound: UDP => dUDP. Reaction R02018 (nrdE, nrdF), as in step 1 of module M00938.
8) dUDP <=> dUTP. Reaction R02331 (ndk), as in step 2 of module M00938.

[De novo pyrimidine biosynthesis, glutamine (+ PRPP) => UMP (module M00051, partly present)]
1) L-Glutamine => Carbamoyl phosphate. 2 ATP + L-Glutamine + HCO3- + H2O <=> 2 ADP + Orthophosphate + L-Glutamate + Carbamoyl phosphate (R00575, EC 6.3.5.5). Catalysed by carbamoyl-phosphate synthase large subunit: carB (LGG_01456); carbamoyl-phosphate synthase small subunit: carA (LGG_01457).
2) Carbamoyl phosphate => N-Carbamoyl-L-aspartate. Carbamoyl phosphate + L-Aspartate <=> Orthophosphate + N-Carbamoyl-L-aspartate (R01397, EC 2.1.3.2). Catalysed by aspartate carbamoyltransferase catalytic subunit: pyrB (LGG_01459).
3) N-Carbamoyl-L-aspartate <=> (S)-Dihydroorotate. (S)-Dihydroorotate + H2O <=> N-Carbamoyl-L-aspartate (R01993, EC 3.5.2.3). Catalysed by dihydroorotase: pyrC (LGG_01458), dho (LGG_02709).
4) (S)-Dihydroorotate <=> Orotate. (S)-Dihydroorotate + Fumarate <=> Orotate + Succinate (R01867, EC 1.3.98.1). Catalysed by dihydroorotate dehydrogenase (fumarate): pyrD (LGG_01789). Alternatively: (S)-Dihydroorotate + NAD+ <=> Orotate + H+ + NADH (R01869, EC 1.3.1.14). Catalysed by dihydroorotate dehydrogenase (NAD+) catalytic subunit: purD (LGG_01455).
5) Orotate + 5-Phospho-alpha-D-ribose 1-diphosphate <=> Orotidine 5'-phosphate. Orotidine 5'-phosphate + Diphosphate <=> Orotate + 5-Phospho-alpha-D-ribose 1-diphosphate (R01870, EC 2.4.2.10). Catalysed by orotate phosphoribosyltransferase: pyrE (LGG_01453).
6) Orotidine 5'-phosphate => UMP. Orotidine 5'-phosphate <=> UMP + CO2 (R00965, EC 4.1.1.23). Catalysed by orotidine-5'-phosphate decarboxylase: pyrF (LGG_01454).

[Further reactions]
  Uracil => UMP. UMP + Diphosphate <=> Uracil + 5-Phospho-alpha-D-ribose 1-diphosphate (R00966, EC 2.4.2.9). Catalysed by uracil phosphoribosyltransferase: upp (LGG_01175); pyrimidine operon attenuation protein / uracil phosphoribosyltransferase: pyrR (LGG_01461).
  Uridine => UMP. ATP + Uridine <=> ADP + UMP (R00964, EC 2.7.1.48). Catalysed by uridine kinase: udk (LGG_01714).
  Uridine => UMP. UTP + Uridine <=> UDP + UMP (R00967). Catalysed by uridine kinase: udk.
  Uridine => UMP. GTP + Uridine <=> GDP + UMP (R00968, EC 2.7.1.48). Catalysed by uridine kinase: udk.
  Uridine => UMP. ITP + Uridine <=> IDP + UMP (R00970). Catalysed by uridine kinase: udk.
  Uridine <=> Uracil. Uridine + Orthophosphate <=> Uracil + alpha-D-Ribose 1-phosphate (R01876, EC 2.4.2.2). Catalysed by pyrimidine-nucleoside phosphorylase: deoA (LGG_02209).
  Uridine => UMP. dGTP + Uridine <=> dGDP + UMP (R01880). Catalysed by uridine kinase: udk.
  Uridine => UMP. dTTP + Uridine <=> dTDP + UMP (R02097). Catalysed by uridine kinase: udk.
  Uridine => UMP. dCTP + Uridine <=> dCDP + UMP (R02327). Catalysed by uridine kinase: udk.
  Uridine => UMP. dUTP + Uridine <=> dUDP + UMP (R02332). Catalysed by uridine kinase: udk.
  dUMP => dUDP. ATP + dUMP <=> ADP + dUDP (R02098, EC 2.7.4.9). Catalysed by dTMP kinase: tmk.
  Deoxyuridine => dUMP. ATP + Deoxyuridine <=> ADP + dUMP (R02099, EC 2.7.1.21). Catalysed by thymidine kinase: tdk (LGG_01169).
  Deoxyuridine <=> Uracil. Deoxyuridine + Orthophosphate <=> Uracil + 2-Deoxy-D-ribose 1-phosphate (R02484, EC 2.4.2.2). Catalysed by pyrimidine-nucleoside phosphorylase: deoA.
  Thymidine => dTMP. ATP + Thymidine <=> ADP + dTMP (R01567, EC 2.7.1.21). Catalysed by thymidine kinase: tdk.
  Thymidine <=> Thymine + 2-Deoxy-D-ribose 1-phosphate. Thymidine + Orthophosphate <=> Thymine + 2-Deoxy-D-ribose 1-phosphate (R01570, EC 2.4.2.2). Catalysed by pyrimidine-nucleoside phosphorylase: deoA.
  dTTP => dTMP. dTTP + H2O <=> dTMP + Diphosphate (R11323, EC 3.6.1.-). Catalysed by nucleoside triphosphate pyrophosphatase: maf (LGG_02233).
  UTP => UMP. UTP + H2O <=> UMP + Diphosphate (R00662, EC 3.6.1.-). Catalysed by nucleoside triphosphate pyrophosphatase: maf.
  UTP => dUTP. dUTP + Thioredoxin disulfide + H2O <=> UTP + Thioredoxin (R02023, EC 1.17.4.2). Catalysed by ribonucleoside-triphosphate reductase (thioredoxin): rtpR (LGG_02296).
  UTP => dUTP. UTP + Formate <=> dUTP + CO2 + H2O (R11635, EC 1.1.98.6). Catalysed by ribonucleoside-triphosphate reductase (formate): nrdD (LGG_00138).
  CTP => CMP. CTP + H2O <=> CMP + Diphosphate (R00515, EC 3.6.1.-). Catalysed by nucleoside triphosphate pyrophosphatase: maf.
  Cytosine <=> Cytidine. Cytidine + Orthophosphate <=> Cytosine + alpha-D-Ribose 1-phosphate (R02296, EC 2.4.2.2). Catalysed by pyrimidine-nucleoside phosphorylase: deoA.
  Cytidine => CMP. ATP + Cytidine <=> ADP + CMP (R00513, EC 2.7.1.48). Catalysed by uridine kinase: udk.
  Cytidine => CMP. UTP + Cytidine <=> UDP + CMP (R00516). Catalysed by uridine kinase: udk.
  CMP <=> CDP. ATP + CMP <=> ADP + CDP (R00512, EC 2.7.4.25). Catalysed by CMP/dCMP kinase: cmk (LGG_01388).
  dCMP => dUMP. dCMP + H2O <=> dUMP + Ammonia (R01663, EC 3.5.4.12). Catalysed by dCMP deaminase: comEB (LGG_01488).
  dCMP <=> dCDP. ATP + dCMP <=> ADP + dCDP (R01665, EC 2.7.4.25). Catalysed by CMP/dCMP kinase: cmk.
  2'-Deoxy-5-hydroxymethylcytidine-5'-diphosphate => 2'-Deoxy-5-hydroxymethylcytidine-5'-triphosphate. 2'-Deoxy-5-hydroxymethylcytidine-5'-diphosphate + ATP <=> 2'-Deoxy-5-hydroxymethylcytidine-5'-triphosphate + ADP (R00139, EC 2.7.4.6). Catalysed by nucleoside-diphosphate kinase: ndk.
  Deoxycytidine => Deoxyuridine. Deoxycytidine + H2O <=> Deoxyuridine + Ammonia (R02485, EC 3.5.4.5). Catalysed by cytidine deaminase: cdd (LGG_01551).
  Cytidine => CMP. GTP + Cytidine <=> GDP + CMP (R00517, EC 2.7.1.48). Catalysed by uridine kinase: udk.
  Cytidine => CMP. dATP + Cytidine <=> dADP + CMP (R01548). Catalysed by uridine kinase: udk.
  Cytidine => Uridine. Cytidine + H2O <=> Uridine + Ammonia (R01878, EC 3.5.4.5). Catalysed by cytidine deaminase: cdd.
  Cytidine => CMP. dGTP + Cytidine <=> dGDP + CMP (R02091). Catalysed by uridine kinase: udk.
  Cytidine => CMP. dCTP + Cytidine <=> dCDP + CMP (R02371). Catalysed by uridine kinase: udk.
  Cytidine => CMP. dUTP + Cytidine <=> dUDP + CMP (R02372). Catalysed by uridine kinase: udk.
  CTP => dCTP. dCTP + Thioredoxin disulfide + H2O <=> CTP + Thioredoxin (R02022, EC 1.17.4.2). Catalysed by ribonucleoside-triphosphate reductase (thioredoxin): rtpR.
  CTP => dCTP. CTP + Formate <=> dCTP + CO2 + H2O (R11636, EC 1.1.98.6). Catalysed by ribonucleoside-triphosphate reductase (formate): nrdD.
  2',3'-Cyclic UMP => 3'-UMP. 2',3'-Cyclic UMP + H2O <=> 3'-UMP (R03538, EC 3.1.4.16). Catalysed by 2',3'-cyclic-nucleotide 2'-phosphodiesterase / 3'-nucleotidase: ycjM (LGG_01370).
  3'-UMP => Uridine. 3'-UMP + H2O <=> Uridine + Orthophosphate (R01877, EC 3.1.3.6). Catalysed by 2',3'-cyclic-nucleotide 2'-phosphodiesterase / 3'-nucleotidase: ycjM.
  2',3'-Cyclic CMP => 3'-CMP. 2',3'-Cyclic CMP + H2O <=> 3'-CMP (R03929, EC 3.1.4.16). Catalysed by 2',3'-cyclic-nucleotide 2'-phosphodiesterase / 3'-nucleotidase: ycjM.
  3'-CMP => Cytidine. 3'-CMP + H2O <=> Cytidine + Orthophosphate (R02370, EC 3.1.3.6). Catalysed by 2',3'-cyclic-nucleotide 2'-phosphodiesterase / 3'-nucleotidase: ycjM.

[Modules complete in this genome]
  Pyrimidine ribonucleotide biosynthesis, UMP => UDP/UTP,CDP/CTP (M00052)
  Deoxyribonucleotide biosynthesis, ADP/GDP/CDP/UDP => dATP/dGTP/dCTP/dUTP (M00053)
  Pyrimidine deoxyribonucleotide biosynthesis, UDP => dTTP (M00938)
